Coenzyme metabolism > prenylquinone biosynthesis > ubiquinone biosynthesis > 4-hydroxybenzoate:polyprenyl diphosphate transferase (COQ2)
Beta vulgaris, MapMan bin assignment (PLAZA 5.0)

Identifier: 7.8.3.1
Parent bin: Coenzyme metabolism > prenylquinone biosynthesis > ubiquinone biosynthesis

Genes assigned to this bin (1):
- EL10Ac7g17368
